A KEGG organism pathway
Organism: Natrinema thermotolerans (Prokaryotes > Archaea > Methanobacteriota > Natrinema)
Genes are placed on KEGG's reference pathway by orthology. The organism may not use every step.

Reaction sequence 1:
(1) 5-Phospho-alpha-D-ribose 1-diphosphate <=> 1-(5-Phospho-D-ribosyl)-ATP. 1-(5-Phospho-D-ribosyl)-ATP + Diphosphate <=> ATP + 5-Phospho-alpha-D-ribose 1-diphosphate (R01071, EC 2.4.2.17). Catalysed by ATP phosphoribosyltransferase: DVR14_09990.
(2) 1-(5-Phospho-D-ribosyl)-ATP => Phosphoribosyl-AMP. 1-(5-Phospho-D-ribosyl)-ATP + H2O <=> Phosphoribosyl-AMP + Diphosphate (R04035, EC 3.6.1.31). Catalysed by phosphoribosyl-ATP pyrophosphohydrolase: hisE (DVR14_10725).
(3) Phosphoribosyl-AMP => 5-(5-Phospho-D-ribosylaminoformimino)-1-(5-phosphoribosyl)-imidazole-4-carboxamide. Phosphoribosyl-AMP + H2O <=> 5-(5-Phospho-D-ribosylaminoformimino)-1-(5-phosphoribosyl)-imidazole-4-carboxamide (R04037, EC 3.5.4.19). Catalysed by phosphoribosyl-AMP cyclohydrolase: DVR14_09825.
(4) 5-(5-Phospho-D-ribosylaminoformimino)-1-(5-phosphoribosyl)-imidazole-4-carboxamide <=> N-(5'-Phospho-D-1'-ribulosylformimino)-5-amino-1-(5''-phospho-D-ribosyl)-4-imidazolecarboxamide (R04640, EC 5.3.1.16). Catalysed by phosphoribosylformimino-5-aminoimidazole carboxamide ribotide isomerase: DVR14_09675.
(5) N-(5'-Phospho-D-1'-ribulosylformimino)-5-amino-1-(5''-phospho-D-ribosyl)-4-imidazolecarboxamide => D-erythro-1-(Imidazol-4-yl)glycerol 3-phosphate. N-(5'-Phospho-D-1'-ribulosylformimino)-5-amino-1-(5''-phospho-D-ribosyl)-4-imidazolecarboxamide + L-Glutamine <=> D-erythro-1-(Imidazol-4-yl)glycerol 3-phosphate + 1-(5'-Phosphoribosyl)-5-amino-4-imidazolecarboxamide + L-Glutamate (R04558, EC 4.3.2.10). Catalysed by imidazole glycerol-phosphate synthase subunit HisF: DVR14_20050, DVR14_24190; imidazole glycerol-phosphate synthase subunit HisH: DVR14_14500.
(6) D-erythro-1-(Imidazol-4-yl)glycerol 3-phosphate => 3-(Imidazol-4-yl)-2-oxopropyl phosphate. D-erythro-1-(Imidazol-4-yl)glycerol 3-phosphate <=> 3-(Imidazol-4-yl)-2-oxopropyl phosphate + H2O (R03457, EC 4.2.1.19). Catalysed by imidazoleglycerol-phosphate dehydratase: DVR14_09665.
(7) 3-(Imidazol-4-yl)-2-oxopropyl phosphate <=> L-Histidinol phosphate. L-Histidinol phosphate + 2-Oxoglutarate <=> 3-(Imidazol-4-yl)-2-oxopropyl phosphate + L-Glutamate (R03243, EC 2.6.1.9). Catalysed by histidinol-phosphate aminotransferase: DVR14_19185, DVR14_23315.
(8) L-Histidinol phosphate => L-Histidinol. L-Histidinol phosphate + H2O <=> L-Histidinol + Orthophosphate (R03013, EC 3.1.3.15). Catalysed by histidinol-phosphatase (PHP family): DVR14_04705.
(9) L-Histidinol => L-Histidinal. L-Histidinol + NAD+ <=> L-Histidinal + NADH + H+ (R03012, EC 1.1.1.23). Catalysed by histidinol dehydrogenase: hisD (DVR14_19350), hisD (DVR14_23480).
(10) L-Histidinal => L-Histidine. L-Histidinal + H2O + NAD+ <=> L-Histidine + NADH + H+ (R01163, EC 1.1.1.23). Catalysed by histidinol dehydrogenase: hisD.

Further reactions:
  Imidazole-4-acetaldehyde => Imidazole-4-acetate. Imidazole-4-acetaldehyde + NAD+ + H2O <=> Imidazole-4-acetate + NADH + H+ (R04065, EC 1.2.1.3). Catalysed by aldehyde dehydrogenase (NAD+): DVR14_02375, DVR14_04520, DVR14_08010, DVR14_08190, DVR14_17375, DVR14_21505.

Name of this pathway: Histidine metabolism - Natrinema thermotolerans
KEGG pathway hjt00340
Class: Metabolism > Amino acid metabolism

Modules complete in this genome:
  Histidine biosynthesis, PRPP => histidine (M00026)
